MapMan bin: Cell cycle organisation > organelle division > plastid division > FtsZ ring placement > assembly regulator (ARC6)
Species: Populus trichocarpa
Database: MapMan bin assignment (PLAZA 5.0)
Identifier: 13.6.1.2.5
Parent bin: Cell cycle organisation > organelle division > plastid division > FtsZ ring placement

Genes assigned to this bin (2):
- LOC7493942 (protein ACCUMULATION AND REPLICATION OF CHLOROPLASTS 6, chloroplastic)
- Potri.002G027501
